Lipopolysaccharide Biosynthesis / Recycling in Rhodospirillum rubrum ATCC 11170
Subsystem of EMBL GEMs Rhodospirillum rubrum ATCC 11170, a genome-scale metabolic model of Rhodospirillum rubrum ATCC 11170. It holds 33 reactions and 16 genes.
The model file names no subsystems; reactions are grouped by the subsystem or pathway that their identifiers have in BiGG, VMH, KEGG or MetaCyc, so a group may be only a fragment of its pathway.

1. 3-deoxy -D-manno-octulosonic -acid 8-phosphate synthase (KDOPS), EC 2.5.1.55
   D-Arabinose 5-phosphate + H2O + Phosphoenolpyruvate => 3-Deoxy-D-manno-octulosonate 8-phosphate + Phosphate  (cytosol)
   Genes: YP_426973.1

2. 3-deoxy-manno-octulosonate-8-phosphatase (KDOPP), EC 3.1.3.45
   H2O + 3-Deoxy-D-manno-octulosonate 8-phosphate => 3-Deoxy-D-manno-2-octulosonate + Phosphate  (cytosol)

3. 3-deoxy-manno-octulosonate cytidylyltransferase (KDOCT2), EC 2.7.7.38
   CTP + 3-Deoxy-D-manno-2-octulosonate => CMP-3-deoxy-D-manno-octulosonate + Diphosphate  (cytosol)
   Genes: YP_428245.1

4. 3-deoxy-D-manno-octulosonic acid transferase (MOAT), EC 2.4.99.12
   CMP-3-deoxy-D-manno-octulosonate + 2,3,2'3'-Tetrakis(beta-hydroxymyristoyl)-D-glucosaminyl-1,6-beta-D-glucosamine 1,4'-bisphosphate => CMP + H+ + KDO-lipid IV(A)  (cytosol)
   Genes: YP_425672.1

5. 3-deoxy-D-manno-octulosonic acid transferase (MOAT2), EC 2.4.99.13
   CMP-3-deoxy-D-manno-octulosonate + KDO-lipid IV(A) => CMP + H+ + KDO(2)-lipid IV(A)  (cytosol)
   Genes: YP_425672.1

6. Endotoxin Synthesis (lauroyl transferase) (EDTXS1), EC 2.3.1.241
   Dodecanoyl-ACP (n-C12:0ACP) + KDO(2)-lipid IV(A) => Acyl carrier protein + KDO(2)-lipid IV(A) with laurate  (cytosol)

7. UDP-N-acetylglucosamine acyltransferase (UAGAAT), EC 2.3.1.129
   (R)-3-Hydroxytetradecanoyl-[acyl-carrier protein] + UDP-N-acetyl-D-glucosamine <=> Acyl carrier protein + UDP-3-O-(3-hydroxytetradecanoyl)-N-acetylglucosamine  (cytosol)
   Genes: YP_426684.1 or (YP_425509.1 and YP_426684.1)

8. UDP-3-O-acetylglucosamine deacetylase (UHGADA), EC 3.5.1.108
   H2O + UDP-3-O-(3-hydroxytetradecanoyl)-N-acetylglucosamine => Acetate + UDP-3-O-(3-hydroxytetradecanoyl)-D-glucosamine  (cytosol)
   Genes: YP_426031.1

9. UDP-3-O-(3-hydroxymyristoyl)glucosamine acyltransferase (U23GAAT), EC 2.3.1.191
   (R)-3-Hydroxytetradecanoyl-[acyl-carrier protein] + UDP-3-O-(3-hydroxytetradecanoyl)-D-glucosamine => Acyl carrier protein + H+ + UDP-2,3-bis(3-hydroxytetradecanoyl)glucosamine  (cytosol)
   Genes: YP_425135.1

10. Lipid A disaccaride synthase (LPADSS), EC 2.4.1.182
   2,3-Bis(3-hydroxytetradecanoyl)-beta-D-glucosaminyl 1-phosphate + UDP-2,3-bis(3-hydroxytetradecanoyl)glucosamine => H+ + Lipid A Disaccharide + UDP  (cytosol)
   Genes: YP_426686.1

11. Tetraacyldisaccharide 4'kinase (TDSK), EC 2.7.1.130
   ATP + Lipid A Disaccharide => ADP + H+ + 2,3,2'3'-Tetrakis(beta-hydroxymyristoyl)-D-glucosaminyl-1,6-beta-D-glucosamine 1,4'-bisphosphate  (cytosol)
   Genes: YP_425673.1

12. UDP-sugar hydrolase (USHD), EC 3.6.1.54
   H2O + UDP-2,3-bis(3-hydroxytetradecanoyl)glucosamine => 2 H+ + 2,3-Bis(3-hydroxytetradecanoyl)-beta-D-glucosaminyl 1-phosphate + UMP  (cytosol)

13. Endotoxin Synthesis (myristoyl transferase) (EDTXS2), EC 2.3.1.243
   KDO(2)-lipid IV(A) with laurate + Myristoyl-ACP (n-C14:0ACP) => Acyl carrier protein + KDO(2)-lipid (A)  (cytosol)

14. Heptosyltransferase I (LPS core synthesis) (HEPT1), EC 2.4
   ADP-L-glycero-D-manno-heptose + KDO(2)-lipid (A) => ADP + H+ + Heptosyl-kdo2-lipidA  (cytosol)

15. Heptosyltransferase II (LPS core synthesis) (HEPT2), EC 2
   ADP-L-glycero-D-manno-heptose + Heptosyl-kdo2-lipidA => ADP + H+ + Heptosyl-heptosyl-kdo2-lipidA  (cytosol)
   Genes: YP_427317.1

16. Glucosyltransferase (LPS core synthesis) (glucosyl-(1->4Hep1)-heptosyl-(1->3)-heptosyl-(1->5)-kdo2-lipidA) (GLCTR4)
   Heptosyl-heptosyl-kdo2-lipidA + UDPglucose => H+ + UDP + Glucosyl-heptosyl-heptosyl-kdo2-lipidA  (cytosol)

17. Heptosyltransferase (LPS core synthesis) (heptosyl-(1->3Hep2)-glucosyl-(1->4Hep1)-heptosyl-(1->3)-heptosyl-(1->5)-kdo2-lipidA) (HEPT5)
   ADP-L-glycero-D-manno-heptose + Glucosyl-heptosyl-heptosyl-kdo2-lipidA => ADP + H+ + Heptosyl-glucosyl-heptosyl-heptosyl-kdo2-lipidA  (cytosol)

18. Geobacter metallireucens modelified lipid A transport via ABC system (periplasm) (GM1LIPAabcpp)
   ATP [cytosol] + H2O [cytosol] + Heptosyl-glucosyl-heptosyl-heptosyl-kdo2-lipidA [cytosol] => ADP [cytosol] + H+ [cytosol] + Phosphate [cytosol] + Heptosyl-glucosyl-heptosyl-heptosyl-kdo2-lipidA [periplasm]
   Genes: YP_428026.1

19. 4-amino-4-deoxy-L-arabinotransferase (LPS lipid A modification, periplasmic face of membrane)) (LA4NTGM1pp)
   Undecaprenyl phosphate-4-amino-4-deoxy-L-arabinose + Heptosyl-glucosyl-heptosyl-heptosyl-kdo2-lipidA => Undecaprenyl phosphate + 4-Amino-4-deoxy-L-arabinose modified core oligosaccharide lipid A (G. metallireducens, variant 1)  (periplasm)

20. G. metallireducens core lipid A transport via ABC system (periplasm to extracellular) (GM1LIPAabctex)
   ATP [cytosol] + H2O [cytosol] + 4-Amino-4-deoxy-L-arabinose modified core oligosaccharide lipid A (G. metallireducens, variant 1) [periplasm] => ADP [cytosol] + H+ [cytosol] + Phosphate [cytosol] + 4-Amino-4-deoxy-L-arabinose modified core oligosaccharide lipid A (G. metallireducens, variant 1) [extracellular space]

21. Undecaprenyl phosphate transport (cytoplasm to periplasm) (UDCPPtppi)
   Undecaprenyl phosphate [periplasm] => Undecaprenyl phosphate [cytosol]

22. Endotoxin Synthesis (palmitoleoyl ACP) (EDTXS3)
   Cis-hexadec-9-enoyl-[acyl-carrier protein] (n-C16:1) + KDO(2)-lipid IV(A) => Acyl carrier protein + KDO(2)-lipid IV(A) with palmitoleoyl  (cytosol)

23. Endotoxin Synthesis (myristoyl transferase) (EDTXS4)
   KDO(2)-lipid IV(A) with palmitoleoyl + Myristoyl-ACP (n-C14:0ACP) => Acyl carrier protein + Cold adapted KDO(2)-lipid (A)  (cytosol)

24. Lipid (cold) A transport via ABC system (periplasm) (LIPACabcpp)
   ATP [cytosol] + H2O [cytosol] + Cold adapted KDO(2)-lipid (A) [cytosol] => ADP [cytosol] + H+ [cytosol] + Phosphate [cytosol] + Cold adapted KDO(2)-lipid (A) [periplasm]
   Genes: YP_428026.1

25. Cold lipid A transport via vector (periplasm to extracellular) (CLIPAtex)
   Cold adapted KDO(2)-lipid (A) [periplasm] => Cold adapted KDO(2)-lipid (A) [extracellular space]

26. Sedoheptulose 7-phosphate isomerase (S7PI), EC 5.3.1.28
   Sedoheptulose 7-phosphate => D-Glycero-D-manno-heptose 7-phosphate  (cytosol)
   Genes: YP_427689.1

27. D-glycero-D-manno-heptose 7-phosphate kinase (GMHEPK)
   ATP + D-Glycero-D-manno-heptose 7-phosphate => ADP + D-Glycero-D-manno-heptose 1,7-bisphosphate + H+  (cytosol)
   Genes: YP_425215.1

28. D-glycero-D-manno-heptose 1,7-bisphosphate phosphatase (GMHEPPA)
   D-Glycero-D-manno-heptose 1,7-bisphosphate + H2O => D-Glycero-D-manno-heptose 1-phosphate + Phosphate  (cytosol)
   Genes: YP_428645.1

29. D-glycero-D-manno-hepose 1-phosphate adenyltransferase (GMHEPAT), EC 2.7.7.70
   ATP + D-Glycero-D-manno-heptose 1-phosphate + H+ => ADP-D-glycero-D-manno-heptose + Diphosphate  (cytosol)
   Genes: YP_425215.1

30. ADP-D-glycero-D-manno-heptose epimerase (AGMHE), EC 5.1.3.20
   ADP-D-glycero-D-manno-heptose => ADP-L-glycero-D-manno-heptose  (cytosol)
   Genes: YP_428360.1

31. UDP-glucuronate C-4'' decarboxylase (UDPGDC), EC 1.1.1.305
   NAD+ + UDP-D-glucuronate => CO2 + NADH + UDP-4-keto-pyranose  (cytosol)

32. UDP-4''-ketopentose:UDP-4-amino-4-deoxy-L-arabinose aminotransferase (UDPKAAT), EC 2.6.1.87
   L-Glutamate + UDP-4-keto-pyranose <=> 2-Oxoglutarate + Uridine 5''-diphospho-{beta}-4-deoxy-4-amino-L-arabinose  (cytosol)
   Genes: YP_427830.1

33. Transport (cytoplasm to periplasm) (ULA4Ntppi)
   Undecaprenyl phosphate-4-amino-4-deoxy-L-arabinose [cytosol] => Undecaprenyl phosphate-4-amino-4-deoxy-L-arabinose [periplasm]

Genes: YP_428360.1, YP_428026.1, YP_425215.1, YP_428645.1, YP_427317.1, YP_428245.1, YP_426973.1, YP_426686.1, YP_425672.1, YP_427689.1, YP_425673.1, YP_425135.1, YP_426684.1, YP_425509.1, YP_427830.1, YP_426031.1